FAD biosynthesis in Mycoplasmopsis verecunda

Class: Cofactor biosynthesis. Proteins placed by automatic annotation (unreviewed entries).

Sub-pathway: FAD from FMN
Step 1 of 1: FAD synthase (EC 2.7.7.2). Genes: SAMN02745154_00165 (A0A1T4KSX7)
  FMN + ATP + H(+) = FAD + diphosphate [RHEA:17237]
